Organism: Homo sapiens
Evidence: text mining, prediction, high-throughput screens or automatic expansion of pathway diagrams; not curated as such by hand

Text-mined or predicted regulation:
IGF1R (Insulin-like growth factor 1 receptor) acts on [this gene product] [NetworKIN; PMID 17570479]
IKZF1 (DNA-binding protein Ikaros) acts on [this gene product] [REACH; PMID 19620627]
Signalling regulators without a cited paper, each acts on [this gene product]: INSR [Li2012]
Transcription factors without a cited paper, each regulates transcription of [this gene product]: BHLHE22, MEF2B, SOX11 [ReMap, DoRothEA confidence D]; CEBPA [ARACNe-GTEx, PAZAR, DoRothEA confidence D]; CTCF, E2F4, FOXA1, GATA3, HNF4A, TFAP2C [PAZAR, DoRothEA confidence D]; EBF1 [ENCODE-distal, ReMap, DoRothEA confidence D]; EP300, TBP, ZNF143 [ENCODE-distal]
Phosphorylation at Tyr72 by IGF1R [KEA; PMID 17570479]; INSR [Li2012]
Phosphorylation at Tyr96 by IKZF1 [REACH; PMID 19620627]; HCK [KEA; PMID 17570479]; IGF1R [KEA; PMID 17570479]; INSR [Li2012]; SRC [Li2012]
Phosphorylation at Thr152 by MAP4K1 [REACH, Sparser; PMID 27381982, 31011187]

Target: BLNK
Identifier: Q8WV28
Protein name: B-cell linker protein